Carbohydrate-active enzymes of one genome, by CAZy family (locus or protein name [GenBank protein]).
Glycoside Hydrolases (GH) in 12 proteins; GlycosylTransferases (GT) in 16 proteins; Carbohydrate Esterases (CE) in 2 proteins; Carbohydrate-Binding Modules (CBM) in 5 proteins

GH3 (1): AHTJS_02545 [APR69376.1]
GH23 (4): AHTJS_04220 [APR69675.1]; AHTJS_15825 [APR71667.1]; AHTJS_14080 [APR71365.1]; AHTJS_04235 [APR69678.1]
GH23+CBM50+CBM50+CBM50+CBM50+CBM50+CBM50+CBM50 (1): AHTJS_10735 [APR70793.1]
GH24 (1): AHTJS_10215 [APR70711.1]
GH25 (1): AHTJS_15790 [APR71660.1]
GH103 (2): AHTJS_09555 [APR70598.1]; AHTJS_16755 [APR71825.1]
GHnc (2): AHTJS_09560 [APR70599.1]; AHTJS_04850 [APR69790.1]
GT2 (2): AHTJS_02930 [APR69441.1]; AHTJS_11185 [APR70873.1]
GT4 (3): AHTJS_16395 [APR72029.1]; AHTJS_02775 [APR69413.1]; AHTJS_16415 [APR71768.1]
GT19 (1): AHTJS_07610 [APR71925.1]
GT25 (2): AHTJS_02915 [APR69438.1]; AHTJS_02925 [APR69440.1]
GT28 (1): AHTJS_00710 [APR71860.1]
GT30 (1): AHTJS_00835 [APR69079.1]
GT32 (1): AHTJS_02955 [APR69444.1]
GT51 (3): AHTJS_01340 [APR69166.1]; AHTJS_09250 [APR70547.1]; AHTJS_11235 [APR70883.1]
GT119 (2): AHTJS_09550 [APR70597.1]; AHTJS_15250 [APR71564.1]
CE4 (1): AHTJS_06295 [APR70021.1]
CE11 (1): AHTJS_00740 [APR69060.1]
CBM13 (1): AHTJS_06760 [APR70108.1]
CBM50 (3): AHTJS_15940 [APR71682.1]; AHTJS_05585 [APR69909.1]; AHTJS_12195 [APR71043.1]

This is Acinetobacter haemolyticus TJS01.